Organism: Paraburkholderia polaris. Proteins placed by automatic annotation (unreviewed entries).

Sub-pathway: isocitrate from oxaloacetate
Step 1 of 2: citrate synthase (unknown stereospecificity) (EC 2.3.3.16); citrate (Si)-synthase (EC 2.3.3.1). Genes: gltA (HHL24_20565, A0A848IDJ4), gltA (HHL24_06650, A0A848IDL0)
  oxaloacetate + acetyl-CoA + H2O = citrate + CoA + H(+) [RHEA:16845]
Step 1 of 2: citrate synthase (unknown stereospecificity) (EC 2.3.3.16); citrate (Si)-synthase (EC 2.3.3.1); 2-methylcitrate synthase (EC 2.3.3.5). Genes: HHL24_07805 (A0A848I9F4), HHL24_24685 (A0A848IJX2)
  oxaloacetate + acetyl-CoA + H2O = citrate + CoA + H(+) [RHEA:16845]
  propanoyl-CoA + oxaloacetate + H2O = (2S,3S)-2-methylcitrate + CoA + H(+) [RHEA:23780]
Step 2 of 2: aconitate hydratase (EC 4.2.1.3); 2-methylisocitrate dehydratase (EC 4.2.1.99). Genes: acnB (HHL24_20025, A0A848ILM4), acnA (HHL24_24700, A0A848ILQ6)
  citrate = D-threo-isocitrate [RHEA:10336]
  (2S,3R)-3-hydroxybutane-1,2,3-tricarboxylate = 2-methyl-cis-aconitate + H2O [RHEA:17941]

Sub-pathway: succinate from succinyl-CoA (ligase route)
Step 1 of 1: succinate--CoA ligase (ADP-forming) (EC 6.2.1.5); succinate--CoA ligase (GDP-forming) (EC 6.2.1.4). Genes: sucC (HHL24_09290, A0A848IDL3), sucD (HHL24_09285, A0A848IEW1)
  succinate + ATP + CoA = succinyl-CoA + ADP + phosphate [RHEA:17661]
  GTP + succinate + CoA = succinyl-CoA + GDP + phosphate [RHEA:22120]

Sub-pathway: fumarate from succinate (eukaryal route)
Step 1 of 1: succinate dehydrogenase (EC 1.3.5.1). Genes: HHL24_20580 (A0A848IKJ2)
  a quinone + succinate = fumarate + a quinol [RHEA:40523]

Sub-pathway: (S)-malate from fumarate
Step 1 of 1: fumarate hydratase (EC 4.2.1.2). Genes: fumC (HHL24_11925, A0A848IAS2)
  (S)-malate = fumarate + H2O [RHEA:12460]

Not placed at a step:
Other members. Genes: HHL24_03925 (A0A848I6L5), HHL24_01925 (A0A848I893), sdhD (HHL24_20585, A0A848IHX0), HHL24_30550 (A0A848IMA8), HHL24_37275 (A0A848ITK1)

Pathway: tricarboxylic acid cycle (carbohydrate metabolism) in Paraburkholderia polaris.
